Pathway: Protein export - Bifidobacterium coryneforme
KEGG pathway bcor03060
Organism: Bifidobacterium coryneforme (Prokaryotes > Bacteria > Actinomycetota > Bifidobacterium)
Derived from the reference map by orthology, which does not show that the pathway is active here.
Class: Genetic Information Processing > Folding, sorting and degradation

Genes
* BCOR_1154: protein translocase subunit SecY [K03076]
* BCOR_1239: SecE Protein translocase subunit [K03073]
* BCOR_0695: preprotein translocase subunit SecG [K03075]
* BCOR_0677: Protein translocase subunit YajC [K03210]
* BCOR_0034: Inner membrane protein (Preprotein translocase subunit YidC) [K03217]
* BCOR_0539: SecA Protein translocase subunit [K03070; EC 7.4.2.8]
* BCOR_0276: signal recognition particle subunit FFH/SRP54 [K03106; EC 3.6.5.4]
* BCOR_1351: Cell division protein ftsY [K03110]
* BCOR_0301: signal peptidase I [K03100; EC 3.4.21.89]
* BCOR_0433: lipoprotein signal peptidase [K03101; EC 3.4.23.36]
